A KEGG organism pathway
Organism: Natrinema pellirubrum (Prokaryotes > Archaea > Methanobacteriota > Natrinema)
Projected from a reference pathway through KEGG orthologs, so not all of it need apply to this organism.

Reaction sequence 1 (genes listed for only part of it):
1. Tetrahydrofolate <=> 5,10-Methylenetetrahydrofolate. 5,10-Methylenetetrahydrofolate + Glycine + H2O <=> Tetrahydrofolate + L-Serine (R00945, EC 2.1.2.1). Catalysed by glycine hydroxymethyltransferase: Natpe_2511.
2. 5,10-Methylenetetrahydrofolate <=> 5,10-Methenyltetrahydrofolate. 5,10-Methylenetetrahydrofolate + NADP+ <=> 5,10-Methenyltetrahydrofolate + NADPH (R01220, EC 1.5.1.5). Catalysed by methylenetetrahydrofolate dehydrogenase (NADP+) / methenyltetrahydrofolate cyclohydrolase: Natpe_2509.
3. 5,10-Methenyltetrahydrofolate <=> 10-Formyltetrahydrofolate. 5,10-Methenyltetrahydrofolate + H2O <=> 10-Formyltetrahydrofolate + H+ (R01655, EC 3.5.4.9). Catalysed by methylenetetrahydrofolate dehydrogenase (NADP+) / methenyltetrahydrofolate cyclohydrolase: Natpe_2509.
4. 10-Formyltetrahydrofolate <=> Tetrahydrofolate. Reaction R00943. No gene is listed for this step.

Reaction sequence 2 (genes listed for only part of it):
1. L-Methionine => S-Adenosyl-L-methionine. Orthophosphate + Diphosphate + S-Adenosyl-L-methionine <=> ATP + L-Methionine + H2O (R00177, EC 2.5.1.6). Catalysed by S-adenosylmethionine synthetase: Natpe_2478.
2. S-Adenosyl-L-methionine => S-Adenosyl-L-homocysteine. S-Adenosyl-L-methionine + DNA cytosine <=> S-Adenosyl-L-homocysteine + 5-Methylcytosine in DNA (R04858, EC 2.1.1.37). Catalysed by DNA (cytosine-5)-methyltransferase 1: Natpe_1239, Natpe_2193, Natpe_2194.
3. S-Adenosyl-L-homocysteine => L-Homocysteine. S-Adenosyl-L-homocysteine + H2O <=> Adenosine + L-Homocysteine (R00192, EC 3.13.2.1). Catalysed by adenosylhomocysteinase: Natpe_0127.
4. L-Serine + L-Homocysteine => L-Cystathionine. Reaction R01290. No gene is listed for this step.

Further reactions:
- L-Cystathionine => L-Cysteine. L-Cystathionine + H2O <=> L-Cysteine + Ammonia + 2-Oxobutanoate (R01001, EC 4.4.1.1). Catalysed by cystathionine gamma-lyase: Natpe_1414.
- Tetrahydrofolate <=> 5,10-Methylenetetrahydrofolate. [Protein]-S8-aminomethyldihydrolipoyllysine + Tetrahydrofolate <=> Dihydrolipoylprotein + 5,10-Methylenetetrahydrofolate + Ammonia (R04125, EC 2.1.2.10). Catalysed by glycine cleavage system T protein (aminomethyltransferase): Natpe_0431, Natpe_1564.
- 5,10-Methylenetetrahydrofolate <=> Dihydrofolate. dUMP + 5,10-Methylenetetrahydrofolate <=> Dihydrofolate + dTMP (R02101, EC 2.1.1.45). Catalysed by thymidylate synthase: Natpe_2496.
- Dihydrofolate <=> Tetrahydrofolate. Tetrahydrofolate + NAD+ <=> Dihydrofolate + NADH + H+ (R00936, EC 1.5.1.3). Catalysed by dihydrofolate reductase: Natpe_2495.
- Dihydrofolate <=> Tetrahydrofolate. Tetrahydrofolate + NADP+ <=> Dihydrofolate + NADPH + H+ (R00939, EC 1.5.1.3). Catalysed by dihydrofolate reductase: Natpe_2495.
- 5,10-Methenyltetrahydrofolate => Folinic acid. Folinic acid <=> 5,10-Methenyltetrahydrofolate + H2O (R02300, EC 2.1.2.10). Catalysed by glycine cleavage system T protein (aminomethyltransferase): Natpe_0431, Natpe_1564.
- Folinic acid => 5,10-Methenyltetrahydrofolate. ATP + Folinic acid + H+ <=> ADP + Orthophosphate + 5,10-Methenyltetrahydrofolate (R02301, EC 6.3.3.2). Catalysed by 5-formyltetrahydrofolate cyclo-ligase: Natpe_3344.
- 5,10-Methenyltetrahydrofolate => Tetrahydrofolate. 5'-Phosphoribosylglycinamide + 5,10-Methenyltetrahydrofolate + H2O <=> 5'-Phosphoribosyl-N-formylglycinamide + Tetrahydrofolate (R04326, EC 2.1.2.2). Catalysed by phosphoribosylglycinamide/phosphoribosylaminoimidazolecarboxamide formyltransferase: Natpe_3211.
- 10-Formyltetrahydrofolate => Tetrahydrofolate. 10-Formyltetrahydrofolate + H2O <=> Formate + Tetrahydrofolate (R00944, EC 3.5.1.10). Catalysed by formyltetrahydrofolate deformylase: Natpe_3140.
- 10-Formyltetrahydrofolate <=> Tetrahydrofolate. 10-Formyltetrahydrofolate + 5'-Phosphoribosylglycinamide <=> Tetrahydrofolate + 5'-Phosphoribosyl-N-formylglycinamide (R04325, EC 2.1.2.2). Catalysed by phosphoribosylglycinamide/phosphoribosylaminoimidazolecarboxamide formyltransferase: Natpe_3211.
- 10-Formyltetrahydrofolate <=> Tetrahydrofolate. 10-Formyltetrahydrofolate + 1-(5'-Phosphoribosyl)-5-amino-4-imidazolecarboxamide <=> Tetrahydrofolate + 1-(5'-Phosphoribosyl)-5-formamido-4-imidazolecarboxamide (R04560, EC 2.1.2.3). Catalysed by phosphoribosylglycinamide/phosphoribosylaminoimidazolecarboxamide formyltransferase: Natpe_3211.
- Folate => Tetrahydrofolate. Tetrahydrofolate + 2 NAD+ <=> Folate + 2 NADH + 2 H+ (R00937, EC 1.5.1.3). Catalysed by dihydrofolate reductase: Natpe_2495.
- Folate => Tetrahydrofolate. Tetrahydrofolate + 2 NADP+ <=> Folate + 2 NADPH + 2 H+ (R00940, EC 1.5.1.3). Catalysed by dihydrofolate reductase: Natpe_2495.
- Folate <=> Dihydrofolate. Dihydrofolate + NAD+ <=> Folate + NADH + H+ (R02235, EC 1.5.1.3). Catalysed by dihydrofolate reductase: Natpe_2495.
- Folate <=> Dihydrofolate. Dihydrofolate + NADP+ <=> Folate + NADPH + H+ (R02236, EC 1.5.1.3). Catalysed by dihydrofolate reductase: Natpe_2495.

Other genes on the map:
- Natpe_1582: glycine cleavage system protein P [K00282; EC 1.4.4.2]
- Natpe_1583: glycine cleavage system protein P [K00283; EC 1.4.4.2]
- Natpe_0223: dihydrolipoamide dehydrogenase [K00382; EC 1.8.1.4]
- Natpe_1563: glycine cleavage system H protein [K02437]

This pathway is One carbon pool by folate - Natrinema pellirubrum.
KEGG pathway npe00670
Class: Metabolism > Metabolism of cofactors and vitamins

Modules complete in this genome:
- Glycine cleavage system (M00621)
